Benzoate degradation - Streptomyces qinzhouensis
KEGG pathway sqz00362
Organism: Streptomyces qinzhouensis (Prokaryotes > Bacteria > Actinomycetota > Streptomyces)
Derived from the reference map by orthology, which does not show that the pathway is active here.
Class: Metabolism > Xenobiotics biodegradation and metabolism

Catechol ortho-cleavage, catechol => 3-oxoadipate (module M00568, partly present):
1. Catechol => cis,cis-Muconate. Catechol + Oxygen <=> cis,cis-Muconate (R00817, EC 1.13.11.1). Catalysed by catechol 1,2-dioxygenase: catA (FQU76_02780).
2. cis,cis-Muconate <=> (S)-5-Oxo-2,5-dihydrofuran-2-acetate. Reaction R06989. No gene is listed for this step.
3. (S)-5-Oxo-2,5-dihydrofuran-2-acetate <=> 2-Oxo-2,3-dihydrofuran-5-acetate (R06990, EC 5.3.3.4). Catalysed by muconolactone D-isomerase: FQU76_02785.
4. 2-Oxo-2,3-dihydrofuran-5-acetate => 3-Oxoadipate. 2-Oxo-2,3-dihydrofuran-5-acetate + H2O <=> 3-Oxoadipate (R02991, EC 3.1.1.24). Catalysed by 3-oxoadipate enol-lactonase: FQU76_21385; 3-oxoadipate enol-lactonase / 4-carboxymuconolactone decarboxylase: FQU76_28015.

Further reactions:
* Cyclohexane-1-carboxylate => trans-4-Hydroxycyclohexanecarboxylate. Cyclohexane-1-carboxylate + 2 Reduced ferredoxin + Oxygen + 2 H+ <=> trans-4-Hydroxycyclohexanecarboxylate + 2 Oxidized ferredoxin + H2O (R13327, EC 1.14.15.40). Catalysed by 3-phenylpropionate/trans-cinnamate dioxygenase ferredoxin reductase component: FQU76_07130, FQU76_08930.
* 2-Hydroxymuconate <=> gamma-Oxalocrotonate (R03966, EC 5.3.2.6). Catalysed by 4-oxalocrotonate tautomerase: FQU76_26400.
* 3-Oxoadipyl-CoA => Succinyl-CoA + Acetyl-CoA. Succinyl-CoA + Acetyl-CoA <=> CoA + 3-Oxoadipyl-CoA (R00829, EC 2.3.1.16). Catalysed by acetyl-CoA acyltransferase: FQU76_06695, FQU76_08310, FQU76_08420, FQU76_26285, FQU76_26300, FQU76_26975.
* 3-Carboxy-cis,cis-muconate => 2-Carboxy-2,5-dihydro-5-oxofuran-2-acetate. 2-Carboxy-2,5-dihydro-5-oxofuran-2-acetate <=> 3-Carboxy-cis,cis-muconate (R03307, EC 5.5.1.2). Catalysed by 3-carboxy-cis,cis-muconate cycloisomerase: FQU76_11630.
* 2-Carboxy-2,5-dihydro-5-oxofuran-2-acetate <=> 2-Oxo-2,3-dihydrofuran-5-acetate. 2-Carboxy-2,5-dihydro-5-oxofuran-2-acetate <=> 2-Oxo-2,3-dihydrofuran-5-acetate + CO2 (R03470, EC 4.1.1.44). Catalysed by 3-oxoadipate enol-lactonase / 4-carboxymuconolactone decarboxylase: FQU76_28015.
* 4-Hydroxybenzoate <=> 3,4-Dihydroxybenzoate. 4-Hydroxybenzoate + Oxygen + NADPH + H+ <=> 3,4-Dihydroxybenzoate + NADP+ + H2O (R01298, EC 1.14.13.2). Catalysed by p-hydroxybenzoate 3-monooxygenase: FQU76_26380.
* 3-Hydroxypimeloyl-CoA => 3-Oxopimeloyl-CoA. 3-Hydroxypimeloyl-CoA + NAD+ <=> 3-Oxopimeloyl-CoA + NADH + H+ (R05305, EC 1.1.1.35). Catalysed by 3-hydroxyacyl-CoA dehydrogenase / enoyl-CoA hydratase / 3-hydroxybutyryl-CoA epimerase: FQU76_29155.
* 3-Oxopimeloyl-CoA => Glutaryl-CoA. 3-Oxopimeloyl-CoA + CoA <=> Glutaryl-CoA + Acetyl-CoA (R05586, EC 2.3.1.16). Catalysed by acetyl-CoA acyltransferase: FQU76_06695, FQU76_08310, FQU76_08420, FQU76_26285, FQU76_26300, FQU76_26975.
* Glutaryl-CoA => Crotonoyl-CoA. Glutaryl-CoA + Electron-transferring flavoprotein <=> Crotonoyl-CoA + Reduced electron-transferring flavoprotein + CO2 (R02488, EC 1.3.8.6). Catalysed by glutaryl-CoA dehydrogenase: FQU76_05440.
* Crotonoyl-CoA => (S)-3-Hydroxybutanoyl-CoA. (S)-3-Hydroxybutanoyl-CoA <=> Crotonoyl-CoA + H2O (R03026, EC 4.2.1.17). Catalysed by enoyl-CoA hydratase: FQU76_24270; 3-hydroxyacyl-CoA dehydrogenase / enoyl-CoA hydratase / 3-hydroxybutyryl-CoA epimerase: FQU76_29155.
* (S)-3-Hydroxybutanoyl-CoA => Acetoacetyl-CoA. (S)-3-Hydroxybutanoyl-CoA + NADP+ <=> Acetoacetyl-CoA + NADPH + H+ (R01976, EC 1.1.1.157). Catalysed by 3-hydroxybutyryl-CoA dehydrogenase: FQU76_04720, FQU76_23880, FQU76_28490, FQU76_30835.
* Acetoacetyl-CoA => Acetyl-CoA. 2 Acetyl-CoA <=> CoA + Acetoacetyl-CoA (R00238, EC 2.3.1.16, 2.3.1.9). Catalysed by acetyl-CoA C-acetyltransferase: FQU76_00850, FQU76_12030, FQU76_23950, FQU76_29150; acetyl-CoA acyltransferase: FQU76_06695, FQU76_08310, FQU76_08420, FQU76_26285, FQU76_26300, FQU76_26975.
* Benzoate => (1R,6S)-1,6-Dihydroxycyclohexa-2,4-diene-1-carboxylate. Benzoate + NADH + H+ + Oxygen <=> (1R,6S)-1,6-Dihydroxycyclohexa-2,4-diene-1-carboxylate + NAD+ (R05621, EC 1.14.12.10). Catalysed by benzoate/toluate 1,2-dioxygenase subunit alpha: benA (FQU76_02765); benzoate/toluate 1,2-dioxygenase subunit beta: benB (FQU76_02760); benzoate/toluate 1,2-dioxygenase reductase component: FQU76_02755.
* (1R,6S)-1,6-Dihydroxycyclohexa-2,4-diene-1-carboxylate => Catechol. (1R,6S)-1,6-Dihydroxycyclohexa-2,4-diene-1-carboxylate + NAD+ <=> Catechol + NADH + CO2 + H+ (R00813, EC 1.3.1.25). Catalysed by dihydroxycyclohexadiene carboxylate dehydrogenase: FQU76_02750.
* Benzoate => (1R,6S)-1,6-Dihydroxycyclohexa-2,4-diene-1-carboxylate. Benzoate + NADPH + H+ + Oxygen <=> (1R,6S)-1,6-Dihydroxycyclohexa-2,4-diene-1-carboxylate + NADP+ (R05622, EC 1.14.12.10). Catalysed by benzoate/toluate 1,2-dioxygenase subunit alpha: benA; benzoate/toluate 1,2-dioxygenase subunit beta: benB; benzoate/toluate 1,2-dioxygenase reductase component: FQU76_02755.

Modules complete in this genome:
* Benzoate degradation, benzoate => catechol / methylbenzoate => methylcatechol (M00551)
